Organism: Utricularia gibba
Source: MapMan bin assignment (PLAZA 5.0)

Component COX11 (1):
unitig_32.g10726

Component COX14 (1):
unitig_21.g20455

Component COX15 (1):
unitig_899.g14715

Component COX16 (1):
unitig_37.g12308

Component COX17 (1):
unitig_26.g9534

Component COX19 (1):
unitig_748.g8097

Component SURF1 (1):
unitig_27.g25108

Metallochaperone component HCC/SCO1 (2):
unitig_27.g25363, unitig_88.g27666

MapMan bin: Cellular respiration > oxidative phosphorylation > cytochrome c oxidase complex > accessory assembly components
Identifier: 2.4.5.2
Parent bin: Cellular respiration > oxidative phosphorylation > cytochrome c oxidase complex
Child terms with annotated genes: Cellular respiration > oxidative phosphorylation > cytochrome c oxidase complex > accessory assembly components > component COX11 (1); Cellular respiration > oxidative phosphorylation > cytochrome c oxidase complex > accessory assembly components > component COX14 (1); Cellular respiration > oxidative phosphorylation > cytochrome c oxidase complex > accessory assembly components > component COX15 (1); Cellular respiration > oxidative phosphorylation > cytochrome c oxidase complex > accessory assembly components > component COX16 (1); Cellular respiration > oxidative phosphorylation > cytochrome c oxidase complex > accessory assembly components > component COX17 (1); Cellular respiration > oxidative phosphorylation > cytochrome c oxidase complex > accessory assembly components > component COX19 (1); Cellular respiration > oxidative phosphorylation > cytochrome c oxidase complex > accessory assembly components > component SURF1 (1); Cellular respiration > oxidative phosphorylation > cytochrome c oxidase complex > accessory assembly components > metallochaperone component HCC/SCO1 (2)
